MapMan bin: RNA processing > pre-mRNA splicing > U12-type-intron-specific minor spliceosome > splicing factor (RBM48)
Species: Salvia bowleyana
Database: MapMan bin assignment (PLAZA 5.0)
Identifier: 16.2.4.4
Parent bin: RNA processing > pre-mRNA splicing > U12-type-intron-specific minor spliceosome

Genes assigned to this bin (1):
- SalBow8G4058
